Benzoate degradation - Streptomyces subrutilus
KEGG pathway ssub00362
Organism: Streptomyces subrutilus (Prokaryotes > Bacteria > Actinomycetota > Streptomyces)
The steps and any description are KEGG's general ones. This genome's genes are matched to them by orthology.
Class: Metabolism > Xenobiotics biodegradation and metabolism

[Reactions]
Cyclohexane-1-carboxylate => trans-4-Hydroxycyclohexanecarboxylate. Cyclohexane-1-carboxylate + 2 Reduced ferredoxin + Oxygen + 2 H+ <=> trans-4-Hydroxycyclohexanecarboxylate + 2 Oxidized ferredoxin + H2O (R13327, EC 1.14.15.40). Catalysed by 3-phenylpropionate/trans-cinnamate dioxygenase ferredoxin reductase component: CP968_22610, CP968_24135.
2-Hydroxy-2,4-pentadienoate => 4-Hydroxy-2-oxopentanoate. 2-Hydroxy-2,4-pentadienoate + H2O <=> 4-Hydroxy-2-oxopentanoate (R02601, EC 4.2.1.80). Catalysed by 2-keto-4-pentenoate hydratase: CP968_28070.
4-Hydroxy-2-oxopentanoate => Acetaldehyde + Pyruvate. Acetaldehyde + Pyruvate <=> 4-Hydroxy-2-oxopentanoate (R00750, EC 4.1.3.39). Catalysed by 4-hydroxy 2-oxovalerate aldolase: dmpG (CP968_28040).
Acetaldehyde <=> Acetyl-CoA. Acetaldehyde + CoA + NAD+ <=> Acetyl-CoA + NADH + H+ (R00228, EC 1.2.1.10). Catalysed by acetaldehyde dehydrogenase: CP968_28045.
2-Hydroxymuconate semialdehyde => 2-Hydroxymuconate. 2-Hydroxymuconate semialdehyde + NAD+ + H2O <=> 2-Hydroxymuconate + NADH + H+ (R02762, EC 1.2.1.85). Catalysed by aminomuconate-semialdehyde/2-hydroxymuconate-6-semialdehyde dehydrogenase: CP968_28075.
gamma-Oxalocrotonate => 2-Hydroxy-2,4-pentadienoate. gamma-Oxalocrotonate <=> 2-Hydroxy-2,4-pentadienoate + CO2 (R02602, EC 4.1.1.77). Catalysed by 2-oxo-3-hexenedioate decarboxylase: CP968_28065.
3-Oxoadipyl-CoA => Succinyl-CoA + Acetyl-CoA. Succinyl-CoA + Acetyl-CoA <=> CoA + 3-Oxoadipyl-CoA (R00829, EC 2.3.1.16). Catalysed by acetyl-CoA acyltransferase: CP968_08255, CP968_23115, CP968_23270, CP968_24635.
3-Hydroxypimeloyl-CoA => 3-Oxopimeloyl-CoA. 3-Hydroxypimeloyl-CoA + NAD+ <=> 3-Oxopimeloyl-CoA + NADH + H+ (R05305, EC 1.1.1.35). Catalysed by 3-hydroxyacyl-CoA dehydrogenase / enoyl-CoA hydratase / 3-hydroxybutyryl-CoA epimerase: CP968_06555.
3-Oxopimeloyl-CoA => Glutaryl-CoA. 3-Oxopimeloyl-CoA + CoA <=> Glutaryl-CoA + Acetyl-CoA (R05586, EC 2.3.1.16). Catalysed by acetyl-CoA acyltransferase: CP968_08255, CP968_23115, CP968_23270, CP968_24635.
Glutaryl-CoA => Crotonoyl-CoA. Glutaryl-CoA + Electron-transferring flavoprotein <=> Crotonoyl-CoA + Reduced electron-transferring flavoprotein + CO2 (R02488, EC 1.3.8.6). Catalysed by glutaryl-CoA dehydrogenase: CP968_25860.
Crotonoyl-CoA => (S)-3-Hydroxybutanoyl-CoA. (S)-3-Hydroxybutanoyl-CoA <=> Crotonoyl-CoA + H2O (R03026, EC 4.2.1.17). Catalysed by enoyl-CoA hydratase: CP968_10495; 3-hydroxyacyl-CoA dehydrogenase / enoyl-CoA hydratase / 3-hydroxybutyryl-CoA epimerase: CP968_06555.
(S)-3-Hydroxybutanoyl-CoA => Acetoacetyl-CoA. (S)-3-Hydroxybutanoyl-CoA + NADP+ <=> Acetoacetyl-CoA + NADPH + H+ (R01976, EC 1.1.1.157). Catalysed by 3-hydroxybutyryl-CoA dehydrogenase: CP968_06965, CP968_10850, CP968_16520, CP968_26620.
Acetoacetyl-CoA => Acetyl-CoA. 2 Acetyl-CoA <=> CoA + Acetoacetyl-CoA (R00238, EC 2.3.1.16, 2.3.1.9). Catalysed by acetyl-CoA C-acetyltransferase: CP968_23115, CP968_24635, CP968_06560, CP968_10780, CP968_20120, CP968_29960; acetyl-CoA acyltransferase: CP968_08255, CP968_23115, CP968_23270, CP968_24635.
